One subsystem of EMBL GEMs Zhongshania aliphaticivorans SM2, a genome-scale metabolic model of Zhongshania aliphaticivorans SM2: 11 reactions and 12 genes.
The model file names no subsystems; reactions are grouped by the subsystem or pathway that their identifiers have in BiGG, VMH, KEGG or MetaCyc, so a group may be only a fragment of its pathway.

reaction | equation | compartment | EC | gene rule | PMID
Glucose 6-phosphate dehydrogenase | D-Glucose 6-phosphate + Nicotinamide adenine dinucleotide phosphate ⇌ 6-phospho-D-glucono-1,5-lactone + H+ + Nicotinamide adenine dinucleotide phosphate - reduced | cytosol | 1.1.1.49 | zwf or AZF00_RS19130 | -
6-phosphogluconolactonase | 6-phospho-D-glucono-1,5-lactone + H2O → 6-Phospho-D-gluconate + H+ | cytosol | 3.1.1.31 | pgl or WP_081482590.1 | -
6-phosphogluconate dehydratase | 6-Phospho-D-gluconate → 2-Dehydro-3-deoxy-D-gluconate 6-phosphate + H2O | cytosol | 4.2.1.12 | AZF00_RS12940 or edd or edd | -
2-dehydro-3-deoxy-phosphogluconate aldolase | 2-Dehydro-3-deoxy-D-gluconate 6-phosphate → Glyceraldehyde 3-phosphate + Pyruvate | cytosol | 4.1.2.55 | AZF00_RS13035 | -
Transaldolase | Glyceraldehyde 3-phosphate + Sedoheptulose 7-phosphate ⇌ D-Erythrose 4-phosphate + D-Fructose 6-phosphate | cytosol | 2.2.1.2 | tal | -
Transketolase | D-Erythrose 4-phosphate + D-Xylulose 5-phosphate ⇌ D-Fructose 6-phosphate + Glyceraldehyde 3-phosphate | cytosol | 2.2.1.1 | tkt | -
Transketolase | Alpha-D-Ribose 5-phosphate + D-Xylulose 5-phosphate ⇌ Glyceraldehyde 3-phosphate + Sedoheptulose 7-phosphate | cytosol | 2.2.1.1 | tkt | -
Glucose 6 phosphate isomerase | D-Glucose 6-phosphate ⇌ Beta D glucose 6 phosphate | cytosol | 5.3.1.9 | pgi | -
Beta-D-Glucose-6-phosphate NADP+ 1-oxoreductase | Nicotinamide adenine dinucleotide phosphate + Beta D glucose 6 phosphate → 6-phospho-D-glucono-1,5-lactone + H+ + Nicotinamide adenine dinucleotide phosphate - reduced | cytosol | 1.1.1.49 | zwf | -
Ribose-5-phosphate isomerase | Alpha-D-Ribose 5-phosphate ⇌ D-Ribulose 5-phosphate | cytosol | 5.3.1.6 | rpiA | -
Ribulose 5-phosphate 3-epimerase | D-Ribulose 5-phosphate ⇌ D-Xylulose 5-phosphate | cytosol | 5.1.3.1 | rpe | -

Subsystem: Pentose phosphate pathway